Phytohormone action > strigolactone > biosynthesis > oxidoreductase (LBO)
Acer truncatum, MapMan bin assignment (PLAZA 5.0)

Identifier: 11.9.1.5
Parent bin: Phytohormone action > strigolactone > biosynthesis

Genes assigned to this bin (2):
- Atru.chr4.2806
- Atru.chr4.2804
